Arginine and proline metabolism in unclassified Prevotella (metagenomic species pangenome msp_1014)
Subsystem of Gut microbiome atlas model msp_1014, a genome-scale metabolic model of unclassified Prevotella (metagenomic species pangenome msp_1014). It holds 16 reactions.
The model file names no subsystems; reactions are grouped by the subsystem or pathway that their identifiers have in BiGG, VMH, KEGG or MetaCyc, so a group may be only a fragment of its pathway.

- L-Arginine + H+ => CO2 + Agmatine in the cytosol. L-Arginine carboxy-lyase (EC 4.1.1.19), no gene assigned.
- H2O + Agmatine => NH3 + N-Carbamoylputrescine in the cytosol. Agmatine iminohydrolase (EC 3.5.3.12), no gene assigned.
- H2O + 2 H+ + N-Carbamoylputrescine => CO2 + NH3 + Putrescine in the cytosol. N-Carbamoylputrescine amidohydrolase (EC 3.5.1.53), no gene assigned.
- Acetyl-CoA + Putrescine => CoA + H+ + N-Acetylputrescine in the cytosol. Acetyl-CoA:alkane-alpha,omega-diamine N-acetyltransferase (EC 2.3.1.57), no gene assigned.
- 2-Oxoglutarate + Putrescine <=> L-Glutamate + 4-Aminobutanal in the cytosol. putrescine:2-oxoglutarate aminotransferase (EC 2.6.1.29, 2.6.1.82), no gene assigned.
- Acetyl-CoA + L-Glutamate => CoA + H+ + N-Acetyl-L-glutamate in the cytosol. Acetyl-CoA:L-glutamate N-acetyltransferase (EC 2.3.1.1), no gene assigned.
- L-Glutamate + N-Acetylornithine <=> Ornithine + N-Acetyl-L-glutamate in the cytosol. N2-Acetyl-L-ornithine:L-glutamate N-acetyltransferase (EC 2.3.1.35), no gene assigned.
- H2O + NADP + 4-Aminobutanal => NADPH + 2 H+ + GABA in the cytosol. 4-Aminobutyraldehyde:NAD+ oxidoreductase (EC 1.2.1.3), no gene assigned.
- H2O + NAD + 4-Aminobutanal => NADH + 2 H+ + GABA in the cytosol. 4-aminobutanal:NAD+ 1-oxidoreductase (EC 1.2.1.19, 1.2.1.3), no gene assigned.
- NAD + L-Proline <=> NADH + H+ + 1-Pyrroline-5-carboxylate in the cytosol. L-Proline:NAD+ 5-oxidoreductase (EC 1.5.1.2), no gene assigned.
- NADP + L-Proline <=> NADPH + H+ + 1-Pyrroline-5-carboxylate in the cytosol. L-Proline:NADP+ 5-oxidoreductase (EC 1.5.1.2), no gene assigned.
- NAD + trans-4-Hydroxy-L-proline <=> NADH + H+ + 3-Hydroxy-L-1-pyrroline-5-carboxylate in the cytosol. trans-4-Hydroxy-L-proline:NAD+ 5-oxidoreductase (EC 1.5.1.2, 1.5.1.12), no gene assigned.
- NADP + trans-4-Hydroxy-L-proline <=> NADPH + H+ + 3-Hydroxy-L-1-pyrroline-5-carboxylate in the cytosol. trans-4-Hydroxy-L-proline:NADP+ 5-oxidoreductase (EC 1.5.1.2, 1.5.1.12), no gene assigned.
- NADP + Phosphate + 2-Acetamido-5-oxopentanoate <=> NADPH + n-acetylglutamyl-phosphate in the cytosol. N-Acetyl-L-glutamate-5-semialdehyde:NADP+ 5-oxidoreductase (EC 1.2.1.38), no gene assigned.
- H2O + NAD + N4-Acetylaminobutanal => NADH + 2 H+ + 4-Acetamidobutanoate in the cytosol. N4-Acetylaminobutanal:NAD+ oxidoreductase (EC 1.2.1.3), no gene assigned.
- H2O + O2 + gamma-L-Glutamylputrescine => NH3 + H2O2 + gamma-glutamyl-gamma-butyraldehyde in the cytosol. rxn05124 (EC 1.4.3.-), no gene assigned.